Regulon: Sevir.3G049500 targets
Species: Setaria viridis
Database: PlantRegMap
Method: promoter scan with the factor's binding motif, no further support

Genes with the motif in their promoter (492):
Sevir.1G018900, Sevir.1G040600, Sevir.1G049400, Sevir.1G052400, Sevir.1G054700, Sevir.1G059100, Sevir.1G066500, Sevir.1G067100, Sevir.1G068600, Sevir.1G089400, Sevir.1G091300, Sevir.1G091400, Sevir.1G106000, Sevir.1G106900, Sevir.1G111900, Sevir.1G117400, Sevir.1G118100, Sevir.1G130800, Sevir.1G131900, Sevir.1G135500, Sevir.1G151700, Sevir.1G160400, Sevir.1G166300, Sevir.1G171000, Sevir.1G171100,
Sevir.1G192200, Sevir.1G192800, Sevir.1G193300, Sevir.1G195600, Sevir.1G210800, Sevir.1G216100, Sevir.1G224300, Sevir.1G229800, Sevir.1G236800, Sevir.1G257200, Sevir.1G261000, Sevir.1G267800, Sevir.1G279500, Sevir.1G298000, Sevir.1G303200, Sevir.1G310200, Sevir.1G319500, Sevir.1G325000, Sevir.1G326300, Sevir.1G345000, Sevir.1G345400, Sevir.1G349700, Sevir.1G360900, Sevir.1G368700, Sevir.1G375000,
Sevir.1G380500, Sevir.1G385400, Sevir.2G006500, Sevir.2G020700, Sevir.2G020900, Sevir.2G024700, Sevir.2G049100, Sevir.2G052400, Sevir.2G060400, Sevir.2G065900, Sevir.2G069500, Sevir.2G070700, Sevir.2G095200, Sevir.2G109200, Sevir.2G112600, Sevir.2G132400, Sevir.2G134200, Sevir.2G161900, Sevir.2G167600, Sevir.2G168800, Sevir.2G171800, Sevir.2G186700, Sevir.2G194600, Sevir.2G210700, Sevir.2G214900,
Sevir.2G218600, Sevir.2G222200, Sevir.2G234400, Sevir.2G248400, Sevir.2G258600, Sevir.2G261800, Sevir.2G271200, Sevir.2G272400, Sevir.2G272500, Sevir.2G272600, Sevir.2G276500, Sevir.2G303300, Sevir.2G304600, Sevir.2G320100, Sevir.2G331000, Sevir.2G334200, Sevir.2G336700, Sevir.2G340600, Sevir.2G348200, Sevir.2G351500, Sevir.2G365000, Sevir.2G368600, Sevir.2G370400, Sevir.2G371700, Sevir.2G373100,
Sevir.2G389400, Sevir.2G398300, Sevir.2G398800, Sevir.2G412500, Sevir.2G425700, Sevir.2G439700, Sevir.2G442800, Sevir.2G451100, Sevir.3G006500, Sevir.3G015400, Sevir.3G021200, Sevir.3G028700, Sevir.3G030200, Sevir.3G032800, Sevir.3G046600, Sevir.3G051800, Sevir.3G054600, Sevir.3G060600, Sevir.3G080100, Sevir.3G086700, Sevir.3G093200, Sevir.3G104400, Sevir.3G110800, Sevir.3G112700, Sevir.3G149300,
Sevir.3G153300, Sevir.3G175300, Sevir.3G178400, Sevir.3G187700, Sevir.3G199600, Sevir.3G205000, Sevir.3G210100, Sevir.3G221500, Sevir.3G234100, Sevir.3G237300, Sevir.3G243100, Sevir.3G254000, Sevir.3G263200, Sevir.3G266900, Sevir.3G275800, Sevir.3G281800, Sevir.3G284500, Sevir.3G295600, Sevir.3G315400, Sevir.3G321000, Sevir.3G328800, Sevir.3G337800, Sevir.3G341800, Sevir.3G342600, Sevir.3G353900,
Sevir.3G354100, Sevir.3G354500, Sevir.3G361900, Sevir.3G362800, Sevir.3G373300, Sevir.3G391800, Sevir.3G395200, Sevir.3G407600, Sevir.3G409700, Sevir.3G412200, Sevir.3G423900, Sevir.3G426500, Sevir.4G012300, Sevir.4G012400, Sevir.4G033200, Sevir.4G034500, Sevir.4G039800, Sevir.4G044300, Sevir.4G045100, Sevir.4G046600, Sevir.4G046800, Sevir.4G048200, Sevir.4G049400, Sevir.4G054800, Sevir.4G057000,
Sevir.4G058000, Sevir.4G059300, Sevir.4G102300, Sevir.4G104900, Sevir.4G105400, Sevir.4G108200, Sevir.4G119000, Sevir.4G134000, Sevir.4G151600, Sevir.4G167800, Sevir.4G168200, Sevir.4G168300, Sevir.4G174400, Sevir.4G185000, Sevir.4G187900, Sevir.4G192000, Sevir.4G195900, Sevir.4G198500, Sevir.4G201800, Sevir.4G207000, Sevir.4G218400, Sevir.4G222500, Sevir.4G228100, Sevir.4G232800, Sevir.4G233900,
Sevir.4G235900, Sevir.4G238300, Sevir.4G244300, Sevir.4G245000, Sevir.4G251200, Sevir.4G257700, Sevir.4G262100, Sevir.4G265100, Sevir.4G272500, Sevir.4G277100, Sevir.4G280500, Sevir.4G292100, Sevir.5G010000, Sevir.5G033800, Sevir.5G035200, Sevir.5G047100, Sevir.5G057300, Sevir.5G058200, Sevir.5G061000, Sevir.5G071900, Sevir.5G075300, Sevir.5G076200, Sevir.5G077500, Sevir.5G078200, Sevir.5G081600,
Sevir.5G082300, Sevir.5G084600, Sevir.5G085000, Sevir.5G092800, Sevir.5G099200, Sevir.5G112600, Sevir.5G131700, Sevir.5G158900, Sevir.5G168200, Sevir.5G183900, Sevir.5G190700, Sevir.5G200000, Sevir.5G202300, Sevir.5G203200, Sevir.5G206600, Sevir.5G206700, Sevir.5G208600, Sevir.5G212300, Sevir.5G216800, Sevir.5G226600, Sevir.5G228500, Sevir.5G230800, Sevir.5G239700, Sevir.5G241800, Sevir.5G248000,
Sevir.5G251200, Sevir.5G277700, Sevir.5G301300, Sevir.5G302700, Sevir.5G305000, Sevir.5G308200, Sevir.5G310400, Sevir.5G315000, Sevir.5G315600, Sevir.5G340100, Sevir.5G345500, Sevir.5G352000, Sevir.5G352600, Sevir.5G354400, Sevir.5G354800, Sevir.5G355900, Sevir.5G356400, Sevir.5G364600, Sevir.5G367500, Sevir.5G374000, Sevir.5G402500, Sevir.5G409500, Sevir.5G420800, Sevir.5G422900, Sevir.5G431500,
Sevir.5G440800, Sevir.5G448800, Sevir.5G456500, Sevir.5G463100, Sevir.5G464000, Sevir.5G467600, Sevir.5G471200, Sevir.5G473000, Sevir.6G007300, Sevir.6G013400, Sevir.6G023100, Sevir.6G026100, Sevir.6G027200, Sevir.6G034100, Sevir.6G042900, Sevir.6G045800, Sevir.6G047700, Sevir.6G052900, Sevir.6G066700, Sevir.6G069000, Sevir.6G073400, Sevir.6G075800, Sevir.6G086900, Sevir.6G087200, Sevir.6G087500,
Sevir.6G092400, Sevir.6G094700, Sevir.6G098700, Sevir.6G102800, Sevir.6G105400, Sevir.6G140400, Sevir.6G141100, Sevir.6G144400, Sevir.6G144500, Sevir.6G152800, Sevir.6G158800, Sevir.6G159300, Sevir.6G178500, Sevir.6G179600, Sevir.6G186000, Sevir.6G195400, Sevir.6G211400, Sevir.6G212200, Sevir.6G226600, Sevir.6G230800, Sevir.6G233600, Sevir.6G238300, Sevir.6G240300, Sevir.6G248700, Sevir.6G249800,
Sevir.6G250200, Sevir.6G258300, Sevir.7G006500, Sevir.7G011900, Sevir.7G020000, Sevir.7G037700, Sevir.7G046600, Sevir.7G049600, Sevir.7G056200, Sevir.7G062500, Sevir.7G068500, Sevir.7G069300, Sevir.7G083900, Sevir.7G102300, Sevir.7G103800, Sevir.7G103900, Sevir.7G104700, Sevir.7G104800, Sevir.7G114800, Sevir.7G121400, Sevir.7G123900, Sevir.7G131800, Sevir.7G135500, Sevir.7G137100, Sevir.7G137200,
Sevir.7G145300, Sevir.7G147900, Sevir.7G177400, Sevir.7G201200, Sevir.7G206200, Sevir.7G215100, Sevir.7G245100, Sevir.7G255600, Sevir.7G268200, Sevir.7G268500, Sevir.7G270000, Sevir.7G275400, Sevir.7G283100, Sevir.7G289400, Sevir.7G315700, Sevir.7G317100, Sevir.7G321300, Sevir.7G325300, Sevir.7G333600, Sevir.7G333700, Sevir.8G007200, Sevir.8G007300, Sevir.8G022900, Sevir.8G027700, Sevir.8G029200,
Sevir.8G033100, Sevir.8G040300, Sevir.8G044300, Sevir.8G068400, Sevir.8G075000, Sevir.8G076300, Sevir.8G080300, Sevir.8G081300, Sevir.8G087100, Sevir.8G095100, Sevir.8G102000, Sevir.8G102100, Sevir.8G105800, Sevir.8G109400, Sevir.8G114000, Sevir.8G115900, Sevir.8G116400, Sevir.8G119900, Sevir.8G123800, Sevir.8G133800, Sevir.8G136500, Sevir.8G141800, Sevir.8G149000, Sevir.8G158300, Sevir.8G163300,
Sevir.8G172100, Sevir.8G192100, Sevir.8G195100, Sevir.8G204900, Sevir.8G206900, Sevir.8G216400, Sevir.8G232600, Sevir.8G232700, Sevir.8G232900, Sevir.8G250800, Sevir.9G004100, Sevir.9G021500, Sevir.9G027200, Sevir.9G033600, Sevir.9G043000, Sevir.9G044500, Sevir.9G059000, Sevir.9G060500, Sevir.9G071800, Sevir.9G084300, Sevir.9G085300, Sevir.9G085800, Sevir.9G096400, Sevir.9G100100, Sevir.9G110500,
Sevir.9G123600, Sevir.9G170300, Sevir.9G175200, Sevir.9G183600, Sevir.9G196300, Sevir.9G201900, Sevir.9G210700, Sevir.9G219200, Sevir.9G234100, Sevir.9G238900, Sevir.9G247600, Sevir.9G251300, Sevir.9G251400, Sevir.9G253400, Sevir.9G259800, Sevir.9G267600, Sevir.9G272400, Sevir.9G273500, Sevir.9G277500, Sevir.9G282100, Sevir.9G288400, Sevir.9G296300, Sevir.9G297700, Sevir.9G299300, Sevir.9G304700,
Sevir.9G305200, Sevir.9G307700, Sevir.9G317500, Sevir.9G327900, Sevir.9G328500, Sevir.9G329300, Sevir.9G331800, Sevir.9G339600, Sevir.9G343000, Sevir.9G350900, Sevir.9G351400, Sevir.9G357400, Sevir.9G365700, Sevir.9G374800, Sevir.9G385500, Sevir.9G388800, Sevir.9G389600, Sevir.9G391000, Sevir.9G399800, Sevir.9G402400, Sevir.9G410000, Sevir.9G424500, Sevir.9G460100, Sevir.9G462000, Sevir.9G467400,
Sevir.9G469000, Sevir.9G469500, Sevir.9G471700, Sevir.9G477500, Sevir.9G479500, Sevir.9G495500, Sevir.9G499000, Sevir.9G511100, Sevir.9G511700, Sevir.9G513100, Sevir.9G513200, Sevir.9G526500, Sevir.9G527700, Sevir.9G542200, Sevir.9G574500, Sevir.9G577700, Sevir.J008700
